(R)-pantothenate biosynthesis in Cohnella abietis

Class: Cofactor biosynthesis. Proteins placed by automatic annotation (unreviewed entries).

Sub-pathway: (R)-pantoate from 3-methyl-2-oxobutanoate
Step 1 of 2: 3-methyl-2-oxobutanoate hydroxymethyltransferase (EC 2.1.2.11). Genes: panB (KCTCHS21_26350, A0A3T1D550)
  (6R)-5,10-methylene-5,6,7,8-tetrahydrofolate + 3-methyl-2-oxobutanoate + H2O = 2-dehydropantoate + (6S)-5,6,7,8-tetrahydrofolate [RHEA:11824]
Step 2 of 2: 2-dehydropantoate 2-reductase (EC 1.1.1.169). Genes: panE (KCTCHS21_40890, A0A3T1D9C9), ykpB (KCTCHS21_56730, A0A3T1DE17)
  (R)-pantoate + NADP(+) = 2-dehydropantoate + NADPH + H(+) [RHEA:16233]

Sub-pathway: beta-alanine from L-aspartate
Step 1 of 1: aspartate 1-decarboxylase (EC 4.1.1.11). Genes: panD (KCTCHS21_26370, A0A3T1D5C1)
  L-aspartate + H(+) = beta-alanine + CO2 [RHEA:19497]

Sub-pathway: (R)-pantothenate from (R)-pantoate and beta-alanine
Step 1 of 1: pantoate--beta-alanine ligase (AMP-forming) (EC 6.3.2.1). Genes: panC (KCTCHS21_26360, A0A3T1D562)
  (R)-pantoate + beta-alanine + ATP = (R)-pantothenate + AMP + diphosphate + H(+) [RHEA:10912]
